Pyrimidine metabolism - Caproicibacterium lactatifermentans
KEGG pathway clf00240
Organism: Caproicibacterium lactatifermentans (Prokaryotes > Bacteria > Clostridia > Caproicibacterium)
Derived from the reference map by orthology, which does not show that the pathway is active here.
Only part of this genome's gene assignments is listed here.
Class: Metabolism > Nucleotide metabolism

Reactions:
* L-Glutamine => Carbamoyl phosphate. 2 ATP + L-Glutamine + HCO3- + H2O <=> 2 ADP + Orthophosphate + L-Glutamate + Carbamoyl phosphate (R00575, EC 6.3.5.5). Catalysed by carbamoyl-phosphate synthase large subunit: carB (GJQ69_06450).
* Carbamoyl phosphate => N-Carbamoyl-L-aspartate. Carbamoyl phosphate + L-Aspartate <=> Orthophosphate + N-Carbamoyl-L-aspartate (R01397, EC 2.1.3.2). Catalysed by aspartate carbamoyltransferase catalytic subunit: pyrB (GJQ69_06810).
* Orotate + 5-Phospho-alpha-D-ribose 1-diphosphate <=> Orotidine 5'-phosphate. Orotidine 5'-phosphate + Diphosphate <=> Orotate + 5-Phospho-alpha-D-ribose 1-diphosphate (R01870, EC 2.4.2.10). Catalysed by orotate phosphoribosyltransferase: pyrE (GJQ69_01840).
* Orotidine 5'-phosphate => UMP. Orotidine 5'-phosphate <=> UMP + CO2 (R00965, EC 4.1.1.23). Catalysed by orotidine-5'-phosphate decarboxylase: pyrF (GJQ69_08250).
* dUMP => dTMP. 5,10-Methylenetetrahydrofolate + dUMP + NADPH + H+ <=> Tetrahydrofolate + dTMP + NADP+ (R06613, EC 2.1.1.148). Catalysed by thymidylate synthase (FAD): GJQ69_07580.
* Deoxycytidine => Deoxyuridine. Deoxycytidine + H2O <=> Deoxyuridine + Ammonia (R02485, EC 3.5.4.5). Catalysed by cytidine deaminase: cdd (GJQ69_04365).
* dCTP => dUTP. dCTP + H2O <=> dUTP + Ammonia (R02325, EC 3.5.4.13). Catalysed by dCTP deaminase: dcd (GJQ69_08625).
* Cytidine => Uridine. Cytidine + H2O <=> Uridine + Ammonia (R01878, EC 3.5.4.5). Catalysed by cytidine deaminase: cdd.
